Hortaea acidophila CBS 113389 v1.0 (Horac1)
===========================================

Carbohydrate-active enzymes of this genome, by CAZy family (JGI protein ids).
Taxonomy ID: 245834
Lineage: cellular organisms; Eukaryota; Opisthokonta; Fungi; Dikarya; Ascomycota; saccharomyceta; Pezizomycotina; leotiomyceta; dothideomyceta; Dothideomycetes; Dothideomycetidae; Mycosphaerellales; Teratosphaeriaceae; Neohortaea
PMID: 32206138
Glycoside Hydrolases (GH) in 126 proteins; GlycosylTransferases (GT) in 89 proteins; Carbohydrate Esterases (CE) in 4 proteins; Auxiliary Activitys (AA) in 26 proteins; Carbohydrate-Binding Modules (CBM) in 14 proteins

GH1 (1): 295011
GH2 (4): 247288; 295318; 253832; 305391
GH3 (4): 246635; 318897; 290043; 298716
GH5 (6): 323117; 316800; 298415; 299808; 295316; 341605
GH12 (2): 306462; 192938
GH13 (3): 295436; 247204; 305512
GH13+GH133 (1): 197813
GH13+GT5 (1): 312676
GH16 (8): 159319; 301590; 228912; 328028; 319003; 256993; 318048; 315772
GH17 (4): 300513; 299190; 253439; 251861
GH18 (4): 301666; 254832; 299912; 147534
GH20 (2): 314275; 293987
GH25 (2): 324824; 327636
GH27 (1): 294738
GH27+CBM13 (1): 249362
GH27+CBM35 (1): 257216
GH30 (1): 27243
GH31 (4): 250671; 328084; 310393; 318800
GH32 (1): 317637
GH35 (4): 343567; 316021; 271604; 317236
GH36 (2): 300600; 84195
GH37 (1): 100415
GH38 (1): 298743
GH39 (2): 321773; 311834
GH43 (4): 347868; 259946; 16913; 343827
GH47 (6): 302387; 298774; 300899; 257615; 253158; 258517
GH51 (2): 281500; 296682
GH54+CBM42 (2): 256692; 247563
GH55 (3): 312691; 251517; 354407
GH63 (1): 305698
GH64 (4): 310294; 252343; 310523; 240952
GH65+CBMnc (1): 289724
GH71 (1): 327339
GH72 (5): 24449; 356354; 310591; 294914; 285710
GH72+CBM43 (1): 252822
GH75 (3): 297641; 309186; 314003
GH76 (4): 313315; 328017; 332864; 264028
GH79 (1): 301085
GH81 (1): 349543
GH92 (2): 132044; 298010
GH95 (1): 309194
GH114 (1): 248238
GH125 (1): 314895
GH127 (1): 302750
GH128 (4): 301909; 315826; 294387; 288777
GH132 (1): 322972
GH139 (1): 318808
GH152 (1): 308956
GHnc (9): 303744; 250715; 292044; 272724; 255151; 307776; 303605; 281773; 356029
GT1 (6): 251074; 251180; 288602; 290796; 35834; 251721
GT2 (10): 346805; 301760; 289595; 251860; 349140; 246950; 257398; 325200; 292809; 42270
GT3 (1): 250760
GT4 (4): 296321; 294015; 310137; 318676
GT8 (4): 288590; 295167; 303616; 309137
GT13 (1): 294921
GT15 (3): 280332; 249809; 290861
GT17 (1): 337577
GT20 (3): 289108; 3357; 196645
GT21 (1): 250396
GT22 (4): 314274; 296103; 155164; 303438
GT24 (1): 244991
GT32 (7): 322054; 251809; 245757; 283289; 289134; 329356; 296190
GT33 (1): 306755
GT34 (2): 257917; 254165
GT35 (1): 304198
GT39 (3): 245600; 325854; 341593
GT41 (1): 257248
GT48 (1): 325392
GT50 (1): 249390
GT57 (2): 300943; 312387
GT58 (1): 323700
GT59 (1): 255698
GT62 (3): 303536; 142360; 120823
GT66 (1): 254850
GT69 (2): 300979; 328093
GT76 (1): 258949
GT90 (2): 292982; 248441
GT139 (1): 251121
GTnc (18): 128847; 317369; 297279; 284527; 243499; 317307; 309097; 321784; 314794; 305321; 202135; 157914; 226971; 295127; 310562; 308508; 288873; 22814
CE4 (1): 308665
CE9 (1): 314763
CE16 (2): 237927; 338602
AA1 (8): 62864; 337256; 323669; 258021; 184516; 249102; 317103; 202849
AA3 (14): 316558; 302291; 309392; 298130; 288625; 322633; 290479; 10293; 312668; 329117; 296426; 350673; 314662; 24008
AA4 (1): 100699
AA6 (1): 298381
AA11 (1): 127626
AA12 (1): 305214
CBM18 (1): 189902
CBM18+GH16 (1): 301264
CBM21 (1): 325273
CBM21+GH15 (1): 298895
CBM48 (2): 296237; 99392
CBM48+GH13 (1): 328137
CBM50 (1): 315699